Tricarboxylic acid cycle in Halomonas campaniensis

Class: Carbohydrate metabolism. Proteins placed by automatic annotation (unreviewed entries).

Sub-pathway: isocitrate from oxaloacetate
Step 1 of 2: citrate synthase (unknown stereospecificity) (EC 2.3.3.16); citrate (Si)-synthase (EC 2.3.3.1). Genes: gltA (JI62_15730, A0A246RYK8), BDK63_001180 (A0A7W5PA58)
  oxaloacetate + acetyl-CoA + H2O = citrate + CoA + H(+) [RHEA:16845]
Step 1 of 2: citrate synthase (unknown stereospecificity) (EC 2.3.3.16); citrate (Si)-synthase (EC 2.3.3.1); 2-methylcitrate synthase (EC 2.3.3.5). Genes: BDK63_003537 (A0A7W5K667)
  oxaloacetate + acetyl-CoA + H2O = citrate + CoA + H(+) [RHEA:16845]
  propanoyl-CoA + oxaloacetate + H2O = (2S,3S)-2-methylcitrate + CoA + H(+) [RHEA:23780]
Step 2 of 2: aconitate hydratase (EC 4.2.1.3). Genes: JI62_22055 (A0A246RU96), BDK63_001446 (A0A7W5PAD7)
  citrate = D-threo-isocitrate [RHEA:10336]
Step 2 of 2: aconitate hydratase (EC 4.2.1.3); 2-methylisocitrate dehydratase (EC 4.2.1.99). Genes: JI62_09955 (A0A246S0X9), BDK63_001897 (A0A7W5K300)
  citrate = D-threo-isocitrate [RHEA:10336]
  (2S,3R)-3-hydroxybutane-1,2,3-tricarboxylate = 2-methyl-cis-aconitate + H2O [RHEA:17941]

Sub-pathway: succinate from succinyl-CoA (ligase route)
Step 1 of 1: succinate--CoA ligase (ADP-forming) (EC 6.2.1.5); succinate--CoA ligase (GDP-forming) (EC 6.2.1.4). Genes: sucC (JI62_15770, A0A246RY22), sucD (JI62_15775, A0A246RY32), sucC (BDK63_001188, A0A7W5K1N0), sucD (BDK63_001189, A0A7W5K2U2)
  succinate + ATP + CoA = succinyl-CoA + ADP + phosphate [RHEA:17661]
  GTP + succinate + CoA = succinyl-CoA + GDP + phosphate [RHEA:22120]

Sub-pathway: fumarate from succinate (eukaryal route)
Step 1 of 1: succinate dehydrogenase (EC 1.3.5.1). Genes: sdhA (JI62_15745, A0A246RY40), BDK63_001183 (A0A7W5K1Y3)
  a quinone + succinate = fumarate + a quinol [RHEA:40523]

Sub-pathway: (S)-malate from fumarate
Step 1 of 1: fumarate hydratase (EC 4.2.1.2). Genes: aspA (JI62_09800, A0A246S0Q1), fumC (BDK63_001957, A0A7W5K341)
  (S)-malate = fumarate + H2O [RHEA:12460]

Not placed at a step:
Other members. Genes: JI62_15740 (A0A246RY35), BDK63_001182 (A0A7W5K1X8)
